A KEGG organism pathway
Organism: Corynebacterium pseudopelargi (Prokaryotes > Bacteria > Actinomycetota > Corynebacterium)
Derived from the reference map by orthology, which does not show that the pathway is active here.

[Reactions]
- Acrylonitrile => Acrylamide. Acrylamide <=> Acrylonitrile + H2O (R05379, EC 4.2.1.84). Catalysed by nitrile hydratase subunit alpha: CPPEL_07945.
- Phenylacetonitrile => 2-Phenylacetamide. Phenylacetonitrile + H2O <=> 2-Phenylacetamide (R07854, EC 4.2.1.84). Catalysed by nitrile hydratase subunit alpha: CPPEL_07945.

This pathway is Styrene degradation - Corynebacterium pseudopelargi.
KEGG pathway cpso00643
Class: Metabolism > Xenobiotics biodegradation and metabolism
